One subsystem of EMBL GEMs Marinobacterium georgiense DSM 11526, a genome-scale metabolic model of Marinobacterium georgiense DSM 11526: 25 reactions and 22 genes.
The model file names no subsystems; reactions are grouped by the subsystem or pathway that their identifiers have in BiGG, VMH, KEGG or MetaCyc, so a group may be only a fragment of its pathway.

1. Acetoacetate transport via proton symport
   Acetoacetate [extracellular space] + H+ [extracellular space] <-> Acetoacetate [cytosol] + H+ [cytosol]

2. Acetaldehyde reversible transport
   Acetaldehyde [extracellular space] <-> Acetaldehyde [cytosol]
   Genes: none (spontaneous)

3. L alanine reversible transport via proton symport
   L-Alanine [extracellular space] + H+ [extracellular space] <-> L-Alanine [cytosol] + H+ [cytosol]
   Genes: WP_091826935.1

4. Alanine-Sodium symporter
   L-Alanine [extracellular space] + Sodium [extracellular space] -> L-Alanine [cytosol] + Sodium [cytosol]
   Genes: WP_091824970.1

5. Benzoate transport (diffusion)
   Benzoate [extracellular space] <-> Benzoate [cytosol]
   Genes: none (spontaneous)

6. Lysine/Cadaverine antiporter
   1,5-Diaminopentane [cytosol] + H+ [extracellular space] + L-Lysine [extracellular space] -> H+ [cytosol] + L-Lysine [cytosol] + 1,5-Diaminopentane [extracellular space]

7. Choline transport via proton symport
   Choline [extracellular space] + H+ [extracellular space] <-> Choline [cytosol] + H+ [cytosol]
   Genes: WP_091823608.1

8. CO2 transporter via diffusion
   CO2 [extracellular space] <-> CO2 [cytosol]
   Genes: none (spontaneous)

9. Ethanolamine transport via diffusion  extracellular
   Ethanolamine [extracellular space] <-> Ethanolamine [cytosol]
   Genes: WP_091824197.1

10. H2O transport via diffusion
   H2O [extracellular space] <-> H2O [cytosol]
   Genes: none (spontaneous)

11. H2St
   Hydrogen sulfide [extracellular space] <-> Hydrogen sulfide [cytosol]
   Genes: none (spontaneous)

12. Potassium reversible transport  via proton symport
   H+ [extracellular space] + Potassium [extracellular space] -> H+ [cytosol] + Potassium [cytosol]
   Genes: WP_091821524.1 or WP_091827514.1

13. Sodium proton antiporter  HNA is 11
   Sodium [cytosol] + H+ [extracellular space] -> H+ [cytosol] + Sodium [extracellular space]
   Genes: WP_091821527.1 or WP_091821605.1 or WP_091822320.1 or WP_091822323.1 or WP_091822326.1 or WP_091822328.1 or WP_091822331.1 or WP_091822334.1

14. Sodium proton antiporter (H:NA is 1.5)
   2 Sodium [cytosol] + 3 H+ [extracellular space] -> 3 H+ [cytosol] + 2 Sodium [extracellular space]
   Genes: WP_091824508.1

15. Ammonia reversible transport
   Ammonium [extracellular space] <-> Ammonium [cytosol]
   Genes: WP_091826130.1 or WP_091827243.1 (can also be spontaneous)

16. O2 transport  diffusion
   O2 [extracellular space] <-> O2 [cytosol]
   Genes: none (spontaneous)

17. Phosphate reversible transport via symport
   H+ [extracellular space] + Phosphate [extracellular space] <-> H+ [cytosol] + Phosphate [cytosol]
   Genes: WP_091826030.1 or WP_091826060.1

18. L proline reversible transport via proton symport
   H+ [extracellular space] + L-Proline [extracellular space] <-> H+ [cytosol] + L-Proline [cytosol]
   Genes: WP_091827673.1

19. Na+/Proline-L symporter
   Sodium [extracellular space] + L-Proline [extracellular space] -> Sodium [cytosol] + L-Proline [cytosol]
   Genes: WP_091827673.1

20. Pyridoxine transport via diffusion
   Pyridoxine [extracellular space] <-> Pyridoxine [cytosol]

21. SO4t4 2
   2 Sodium [extracellular space] + Sulfate [extracellular space] -> 2 Sodium [cytosol] + Sulfate [cytosol]
   Genes: WP_091827916.1

22. Spermidine transport out via proton antiport
   Spermidine [cytosol] + H+ [extracellular space] -> H+ [cytosol] + Spermidine [extracellular space]

23. Uracil transport via facilated diffusion
   Uracil [extracellular space] <-> Uracil [cytosol]
   Genes: WP_091825357.1

24. Xanthine reversible transport
   Xanthine [extracellular space] <-> Xanthine [cytosol]

25. Xanthosine transport in via proton symport
   H+ [extracellular space] + Xanthosine [extracellular space] <-> H+ [cytosol] + Xanthosine [cytosol]

Genes: WP_091826935.1, WP_091824970.1, WP_091823608.1, WP_091824197.1, WP_091821524.1, WP_091827514.1, WP_091821527.1, WP_091821605.1, WP_091822320.1, WP_091822323.1, WP_091822326.1, WP_091822328.1, WP_091822331.1, WP_091822334.1, WP_091824508.1, WP_091826130.1, WP_091827243.1, WP_091826030.1, WP_091826060.1, WP_091827673.1, WP_091827916.1, WP_091825357.1

Subsystem: Transport, extracellular